Fatty Acid Metabolism in Acetitomaculum ruminis DSM 5522
Subsystem of EMBL GEMs Acetitomaculum ruminis DSM 5522, a genome-scale metabolic model of Acetitomaculum ruminis DSM 5522. It holds 3 reactions.
The model file names no subsystems; reactions are grouped by the subsystem or pathway that their identifiers have in BiGG, VMH, KEGG or MetaCyc, so a group may be only a fragment of its pathway.

reaction | equation | compartment | EC | gene rule | PMID
FAO10 | ATP + 9 CoA + 7 FAD + 8 H2O + 8 NAD+ + Octadecenoate (n-C18:1) -> 9 Acetyl-CoA + AMP + 7 FADH2 + 8 H+ + 8 NADH + Diphosphate | cytosol | - | - | -
FAO11 | ATP + 8 CoA + 6 FAD + 7 H2O + Hexadecenoate (n-C16:1) + 7 NAD+ -> 8 Acetyl-CoA + AMP + 6 FADH2 + 7 H+ + 7 NADH + Diphosphate | cytosol | - | - | -
FAO3: Fatty acid oxidation (octadecanoate) | ATP + 9 CoA + 8 FAD + 8 H2O + 8 NAD+ + Octadecanoate (n-C18:0) -> 9 Acetyl-CoA + AMP + 8 FADH2 + 8 H+ + 8 NADH + Diphosphate | cytosol | - | - | -